# Cobalamin transport and metabolism - Castor canadensis (American beaver)
KEGG pathway ccan04980
Organism: Castor canadensis (American beaver) (Eukaryotes > Animals > Mammals > Rodents)
Projected from a reference pathway through KEGG orthologs, so not all of it need apply to this organism.
Class: Organismal Systems > Digestive system

Interactions and regulation (reference wiring, genes placed by orthology):
- Tcn1/109696435 [TCN1]/109695332 [TCN1] binds Cyanocobalamin/Methylcobalamin/Cobamide coenzyme.
- Znf76/Znf143 binds Hcfc1.
- Znf76/Znf143 is linked to Thap11 (relation type not given).
- Hcfc1 induces expression of Mmachc/109701349 [MMACHC].
- Mmab activates Cob(II)alamin by binding.
- Cobamide coenzyme activates Mmut.
- Cobamide coenzyme binds Mmaa.
- Mmaa binds Mmut.
- Cblif binds Cyanocobalamin/Methylcobalamin/Cobamide coenzyme.
- Tcn2 binds Cyanocobalamin/Methylcobalamin/Cobamide coenzyme.
- Tcn2 binds Cd320.
- Cd320 binds Tcn2.
- Tcn2 dissociates from Cyanocobalamin/Methylcobalamin/Cobamide coenzyme.
- Hydroxocobalamin/Cyanocobalamin/Methylcobalamin activates Mmachc/109701349 [MMACHC] by binding.
- Cob(II)alamin binds Mmadhc.
- Cob(II)alamin activates Mmadhc by binding.
- Mmadhc changes state to Cob(II)alamin.
- [Methionine synthase]-cob(II)alamin activates Mtrr by binding.

Genes:
- Tcn1 (109696058): transcobalamin-1-like [K25741]
- 109696435: transcobalamin-1-like [K25741]
- 109695332: transcobalamin-1-like [K25741]
- Cblif (109696356): gastric intrinsic factor [K14615]
- Tcn2 (109696782): transcobalamin-2 [K14619]
- Cd320 (109698444): CD320 antigen isoform X1 [K06734]
- Lmbrd1 (109683452): probable lysosomal cobalamin transporter [K14617]
- Abcd4 (109688408): LOW QUALITY PROTEIN: ATP-binding cassette sub-family D member 4 [K05678; EC 7.6.2.8]
- 109701349: methylmalonic aciduria and homocystinuria type C protein homolog [K14618; EC 1.16.1.6, 2.5.1.151]
- Mmachc (109686603): methylmalonic aciduria and homocystinuria type C protein homolog [K14618; EC 1.16.1.6, 2.5.1.151]
- Mmadhc (109698267): methylmalonic aciduria and homocystinuria type D protein, mitochondrial [K26006]
- Mmab (109690554): cob(I)yrinic acid a,c-diamide adenosyltransferase, mitochondrial isoform X1 [K00798; EC 2.5.1.17]
- Mmaa (109699352): methylmalonic aciduria type A protein, mitochondrial [K07588; EC 3.6.5.-]
- Mmut (109690978): methylmalonyl-CoA mutase, mitochondrial [K01847; EC 5.4.99.2]
- Mtrr (109688199): methionine synthase reductase isoform X1 [K00597; EC 1.16.1.8]
- Mtr (109682326): methionine synthase isoform X1 [K00548; EC 2.1.1.13]
- Znf76 (109689847): zinc finger protein 76 isoform X1 [K20828]
- Znf143 (109696833): LOW QUALITY PROTEIN: zinc finger protein 143 [K20828]
- Hcfc1 (109701932): host cell factor 1 isoform X1 [K14966]
- Thap11 (109691276): THAP domain-containing protein 11 [K23211]
- Prdx1 (109686604): peroxiredoxin-1 [K13279; EC 1.11.1.24]

Compounds on the reference map, across all species:
L-Methionine; Succinyl-CoA; Tetrahydrofolate; L-Homocysteine; Cobamide coenzyme; 5-Methyltetrahydrofolate; Cob(II)alamin; (R)-Methylmalonyl-CoA; Cyanocobalamin; [Methionine synthase]-cob(II)alamin; [Methionine synthase]-methylcob(III)alamin; Methylcobalamin; Hydroxocobalamin; [Methionine synthase]-cob(I)alamin

Related pathways:
- Cysteine and methionine metabolism; Valine, leucine and isoleucine degradation; One carbon pool by folate; Endocytosis; Vitamin digestion and absorption
